Protein lipoylation via endogenous pathway in Paracoccus aurantiacus

Class: Protein modification. Proteins placed by automatic annotation (unreviewed entries).

Sub-pathway: protein N(6)-(lipoyl)lysine from octanoyl-[acyl-carrier-protein]
Step 1 of 2: lipoyl(octanoyl) transferase (EC 2.3.1.181). Genes: lipB (FQV27_08720, A0A5C6S4Y9)
  octanoyl-[ACP] + L-lysyl-[protein] = N(6)-octanoyl-L-lysyl-[protein] + holo-[ACP] + H(+) [RHEA:17665]
Step 2 of 2: lipoyl synthase (EC 2.8.1.8). Genes: lipA (FQV27_02285, A0A5C6S739)
  [[Fe-S] cluster scaffold protein carrying a second [4Fe-4S](2+) cluster] + N(6)-octanoyl-L-lysyl-[protein] + 2 oxidized [2Fe-2S]-[ferredoxin] + 2 S-adenosyl-L-methionine + 4 H(+) = [[Fe-S] cluster scaffold protein] + N(6)-[(R)-dihydrolipoyl]-L-lysyl-[protein] + 4 Fe(3+) + 2 hydrogen sulfide + 2 5'-deoxyadenosine + 2 L-methionine + 2 reduced [2Fe-2S]-[ferredoxin] [RHEA:16585]
